# MRPL23
Organism: Homo sapiens
Evidence: text mining, prediction, high-throughput screens or automatic expansion of pathway diagrams; not curated as such by hand
Identifier: Q16540
Protein name: Large ribosomal subunit protein uL23m

Text-mined or predicted regulation:
1. Transcription factors without a cited paper, each regulates transcription of MRPL23: CEBPA, CTCF, E2F4, EGR1, ESR1, ETS1, FOXA1, HNF4A, MITF, TFAP2C, ZNF263 [PAZAR, DoRothEA confidence D]